GDP-alpha-D-mannose biosynthesis in Gracilariopsis chorda

Class: Nucleotide-sugar biosynthesis. Proteins placed by automatic annotation (unreviewed entries).

Sub-pathway: alpha-D-mannose 1-phosphate from D-fructose 6-phosphate
Step 1 of 2: mannose-6-phosphate isomerase (EC 5.3.1.8). Genes: BWQ96_01316 (A0A2V3J5U5)
  D-mannose 6-phosphate = D-fructose 6-phosphate [RHEA:12356]
Step 2 of 2: phosphomannomutase (EC 5.4.2.8). Genes: BWQ96_10571 (A0A2V3ICB9), BWQ96_10408 (A0A2V3ICR7), BWQ96_09293 (A0A2V3IG42), BWQ96_07537 (A0A2V3IKW2), BWQ96_04709 (A0A2V3IUY3), BWQ96_03982 (A0A2V3IW02)
  alpha-D-mannose 1-phosphate = D-mannose 6-phosphate [RHEA:11140]

Not placed at a step:
Other members. Genes: BWQ96_04135 (A0A2V3IVL2), BWQ96_01779 (A0A2V3J1T7)
